Pathway: Photosynthesis - Synechococcus elongatus PCC 7942 = FACHB-805
KEGG pathway syf00195
Organism: Synechococcus elongatus PCC 7942 = FACHB-805 (Prokaryotes > Bacteria > Cyanobacteriota > Synechococcus)
The steps and any description are KEGG's general ones. This genome's genes are matched to them by orthology.
Class: Metabolism > Energy metabolism

Photosynthesis in green plants and specialized bacteria is the process of utilizing light energy to synthesize organic compounds from carbon dioxide and water. It consists of the light dependent part (light reaction) and the light independent part (dark reaction, carbon fixation). The light reaction takes place in thylakoid, a membrane-bound compartment inside chloroplasts and cyanobacteria. The light energy is used by photosystems I and II to generate proton motive force and reducing power (NADPH or NADH). The proton motive force is used by ATP synthase to generate ATP, essentially in the same way as the mitochondrial respiratory chain. The supplies of ATP and NAD(P)H are then used to fix carbon dioxide.

## Reactions
  Plastoquinol + Oxidized plastocyanin => Plastoquinone + Reduced plastocyanin. Plastoquinol + 2 Oxidized plastocyanin + 2 H+ <=> Plastoquinone + 2 Reduced plastocyanin + 4 H+ (R03817, EC 7.1.1.6). Catalysed by cytochrome b6-f complex iron-sulfur subunit: Synpcc7942_1232.
  Plastoquinone + H2O => Plastoquinol + Oxygen. 2 H2O + 2 Plastoquinone + 4 hn <=> Oxygen + 2 Plastoquinol (R09503, EC 1.10.3.9). Catalysed by photosystem II P680 reaction center D1 protein: Synpcc7942_0424, Synpcc7942_0893, Synpcc7942_1389; photosystem II P680 reaction center D2 protein: Synpcc7942_0655, Synpcc7942_1637.
  Reduced plastocyanin + Oxidized ferredoxin => Oxidized plastocyanin + Reduced ferredoxin. Reduced plastocyanin + Oxidized ferredoxin + hn <=> Oxidized plastocyanin + Reduced ferredoxin (R09542, EC 1.97.1.12). Catalysed by photosystem I P700 chlorophyll a apoprotein A1: Synpcc7942_2049; photosystem I P700 chlorophyll a apoprotein A2: Synpcc7942_2048; photosystem I iron-sulfur center: Synpcc7942_0535.

## Other genes on the map
  Synpcc7942_0113: hypothetical protein [K02642]
  Synpcc7942_0225: hypothetical protein [K02709]
  Synpcc7942_0239: cytochrome C6 soluble cytochrome f [K08906]
  Synpcc7942_0294: photosystem II manganese-stabilizing polypeptide [K02716]
  Synpcc7942_0331: ATP synthase F0, A subunit [K02108]
  Synpcc7942_0332: ATP synthase F0, C subunit [K02110]
  Synpcc7942_0333: ATP synthase subunit B' [K02109]
  Synpcc7942_0334: F0F1-type ATP synthase subunit b-like [K02109]
  Synpcc7942_0335: ATP synthase F1, delta subunit [K02113]
  Synpcc7942_0336: ATP synthase F1, alpha subunit [K02111; EC 7.1.2.2, 7.2.2.1]
  Synpcc7942_0337: ATP synthase F1, gamma subunit [K02115]
  Synpcc7942_0338: Ferredoxin (2Fe-2S) [K02639]
  Synpcc7942_0343: photosystem II 11 kD protein [K08902]
  Synpcc7942_0407: photosystem I reaction center subunit X [K02698]
  Synpcc7942_0456: photosystem II PsbK protein [K02712]
  Synpcc7942_0475: cytochrome b6-f complex subunit VIII [K03689]
  Synpcc7942_0656: photosystem II 44 kDa subunit reaction center protein [K02705]
  Synpcc7942_0696: photosystem II PsbT protein [K02718]
  Synpcc7942_0697: photosystem II core light harvesting protein [K02704]
  Synpcc7942_0699: photosystem II PsbM protein [K02714]
  Synpcc7942_0920: photosystem I reaction center [K02698]
  Synpcc7942_0978: ferredoxin-NADP oxidoreductase [K02641; EC 1.18.1.2]
  Synpcc7942_1002: photosystem I reaction center subunit II [K02692]
  Synpcc7942_1038: photosystem II oxygen-evolving complex 23K protein [K02717]
  Synpcc7942_1088: plastocyanin [K02638]
  Synpcc7942_1174: photosystem II PsbJ protein [K02711]
  Synpcc7942_1175: photosystem II protein L [K02713]
  Synpcc7942_1176: cytochrome b559, beta subunit [K02708]
  Synpcc7942_1177: cytochrome b559, alpha subunit [K02707]
  Synpcc7942_1231: apocytochrome f component of cytochrome b6/f complex [K02634]
  Synpcc7942_1249: photosystem I reactionCenter subunit IX [K02697]
  Synpcc7942_1250: photosystem I reaction center subunit III precursor [K02694]
  Synpcc7942_1322: photosystem I subunit IV psaE [K02693]
  Synpcc7942_1479: cytochrome b6-f complex subunit 5 [K02640]
  Synpcc7942_1499: Ferredoxin (2Fe-2S) [K02639]
  Synpcc7942_1630: cytochrome c553 [K08906]
  Synpcc7942_1679: photosystem II reaction center W protein [K08903]
  Synpcc7942_1705: photosystem II PsbI protein [K02710]
  Synpcc7942_1882: probable photosystem II 12 kD extrinsic protein [K02719]
  Synpcc7942_1962: photosystem II PsbY protein [K02723]
  Synpcc7942_2010: cytochrome c550 [K02720]
  Synpcc7942_2016: photosystem II PsbX protein [K02722]
  Synpcc7942_2245: putative photosystem II PsbZ protein [K02724]
  Synpcc7942_2315: ATP synthase F1, beta subunit [K02112; EC 7.1.2.2, 7.2.2.1]
  Synpcc7942_2316: ATP synthase F1, epsilon subunit [K02114]
  Synpcc7942_2331: cytochrome b6 [K02635]
  Synpcc7942_2332: cytochrome b6-f complex subunit 4 [K02637]
  Synpcc7942_2342: hypothetical protein [K02699]
  Synpcc7942_2343: photosystem I PsaI protein [K02696]
  Synpcc7942_2426: cytochrome b6-f complex subunit PetM [K02643]
  Synpcc7942_2478: photosystem II reaction center W protein [K08904]
  Synpcc7942_2542: putative cytochrome C6-2 [K08906]
  Synpcc7942_2581: Ferredoxin (2Fe-2S) [K02639]

## Compounds on the reference map, across all species
H2O; ATP; NADPH; NADP+; Oxygen; ADP; Orthophosphate; Manganese; H+; Plastoquinone; Plastoquinol

## Modules complete in this genome
  F-type ATPase, prokaryotes and chloroplasts (M00157)
  Cytochrome b6f complex (M00162)
  Photosystem II (M00161)
  Photosystem I (M00163)

## Related pathways
  Photosynthesis - antenna proteins; Carbon fixation by Calvin cycle
